MapMan bin: Vesicle trafficking > post-Golgi trafficking > vesicle tethering > HOPS/CORVET tethering complexes > component VPS16/VCL1
Species: Tripterygium wilfordii
Database: MapMan bin assignment (PLAZA 5.0)
Identifier: 22.3.4.9.2
Parent bin: Vesicle trafficking > post-Golgi trafficking > vesicle tethering > HOPS/CORVET tethering complexes

Genes assigned to this bin (1):
- TWI14G0297
